Terpenoid backbone biosynthesis - Slackia exigua
KEGG pathway seig00900
Organism: Slackia exigua (Prokaryotes > Bacteria > Actinomycetota > Slackia)
Derived from the reference map by orthology, which does not show that the pathway is active here.
Only part of this genome's gene assignments is listed here.
Class: Metabolism > Metabolism of terpenoids and polyketides

[Reactions]
1-Deoxy-D-xylulose 5-phosphate => 2-C-Methyl-D-erythritol 4-phosphate. 2-C-Methyl-D-erythritol 4-phosphate + NADP+ <=> 1-Deoxy-D-xylulose 5-phosphate + NADPH + H+ (R05688, EC 1.1.1.267). Catalysed by 1-deoxy-D-xylulose-5-phosphate reductoisomerase: dxr (M1L65_06740).
2-Phospho-4-(cytidine 5'-diphospho)-2-C-methyl-D-erythritol => 2-C-Methyl-D-erythritol 2,4-cyclodiphosphate. 2-Phospho-4-(cytidine 5'-diphospho)-2-C-methyl-D-erythritol <=> 2-C-Methyl-D-erythritol 2,4-cyclodiphosphate + CMP (R05637, EC 4.6.1.12). Catalysed by 2-C-methyl-D-erythritol 2,4-cyclodiphosphate synthase: ispF (M1L65_06970).
2-C-Methyl-D-erythritol 2,4-cyclodiphosphate => 1-Hydroxy-2-methyl-2-butenyl 4-diphosphate. 2-C-Methyl-D-erythritol 2,4-cyclodiphosphate + 2 Reduced ferredoxin <=> 1-Hydroxy-2-methyl-2-butenyl 4-diphosphate + H2O + 2 Oxidized ferredoxin (R08689, EC 1.17.7.1). Catalysed by (E)-4-hydroxy-3-methylbut-2-enyl-diphosphate synthase: ispG (M1L65_06730).
2-C-Methyl-D-erythritol 2,4-cyclodiphosphate => 1-Hydroxy-2-methyl-2-butenyl 4-diphosphate. 1-Hydroxy-2-methyl-2-butenyl 4-diphosphate + H2O + Oxidized flavodoxin <=> 2-C-Methyl-D-erythritol 2,4-cyclodiphosphate + Reduced flavodoxin (R10859, EC 1.17.7.3). Catalysed by (E)-4-hydroxy-3-methylbut-2-enyl-diphosphate synthase: ispG.
